Thiamine diphosphate biosynthesis in Vigna radiata var. radiata

Class: Cofactor biosynthesis. Proteins placed by automatic annotation (unreviewed entries).

Sub-pathway: 4-methyl-5-(2-phosphoethyl)-thiazole from 5-(2-hydroxyethyl)-4-methylthiazole
Step 1 of 1: hydroxyethylthiazole kinase (EC 2.7.1.50). Genes: LOC106771309 (A0A1S3V3M6)
  5-(2-hydroxyethyl)-4-methylthiazole + ATP = 4-methyl-5-(2-phosphooxyethyl)-thiazole + ADP + H(+) [RHEA:24212]

Sub-pathway: thiamine diphosphate from thiamine
Step 1 of 1: thiamine diphosphokinase (EC 2.7.6.2). Genes: LOC106756800 (A0A1S3TM70)
  thiamine + ATP = thiamine diphosphate + AMP + H(+) [RHEA:11576]

Sub-pathway: thiamine phosphate from 4-amino-2-methyl-5-diphosphomethylpyrimidine and 4-methyl-5-(2-phosphoethyl)-thiazole
Step 1 of 1: thiamine phosphate synthase (EC 2.5.1.3); hydroxymethylpyrimidine kinase (EC 2.7.1.49). Genes: LOC106776278 (A0A1S3VM52)
  2-[(2R,5Z)-2-carboxy-4-methylthiazol-5(2H)-ylidene]ethyl phosphate + 4-amino-2-methyl-5-(diphosphooxymethyl)pyrimidine + 2 H(+) = thiamine phosphate + CO2 + diphosphate [RHEA:47844]
  4-methyl-5-(2-phosphooxyethyl)-thiazole + 4-amino-2-methyl-5-(diphosphooxymethyl)pyrimidine + H(+) = thiamine phosphate + diphosphate [RHEA:22328]
  2-(2-carboxy-4-methylthiazol-5-yl)ethyl phosphate + 4-amino-2-methyl-5-(diphosphooxymethyl)pyrimidine + 2 H(+) = thiamine phosphate + CO2 + diphosphate [RHEA:47848]
  4-amino-5-hydroxymethyl-2-methylpyrimidine + ATP = 4-amino-2-methyl-5-(phosphooxymethyl)pyrimidine + ADP + H(+) [RHEA:23096]
